AGORA2 Lachnospiraceae nov ERR2230114: Pyrimidine synthesis
Organism: Lachnospiraceae nov ERR2230114
12 reactions and 17 genes.
Reactions are grouped by the subsystem they have in other AGORA2 strains.

- 2 ATP + L-glutamine + H2O + Bicarbonate => 2 ADP + Carbamoyl phosphate + L-glutamate + 2 H+ + phosphate in the cytoplasm. Carbamoyl-Phosphate Synthase (Glutamine-Hydrolysing) (EC 6.3.5.5), encoded by ERR2230114.contigs.RAST.CDS.1261 and ERR2230114.contigs.RAST.CDS.1262.
- L-aspartate + Carbamoyl phosphate => N-Carbamoyl-L-aspartate + H+ + phosphate in the cytoplasm. aspartate carbamoyltransferase (EC 2.1.3.2), encoded by ERR2230114.contigs.RAST.CDS.1529 or ERR2230114.contigs.RAST.CDS.1528.
- (S)-dihydroorotate + H2O <=> N-Carbamoyl-L-aspartate + H+ in the cytoplasm. Dihydroorotase (EC 3.5.2.3), encoded by ERR2230114.contigs.RAST.CDS.2455.
- ATP + L-glutamine + H2O + UTP => ADP + CTP + L-glutamate + 2 H+ + phosphate in the cytoplasm. CTP Synthase (Glutamine) (EC 6.3.4.2), encoded by ERR2230114.contigs.RAST.CDS.2074.
- (S)-dihydroorotate + Ubiquinone-8 => Orotate + Ubiquinol-8 in the cytoplasm. dihydoorotic acid dehydrogenase (quinone8) (EC 1.3.5.2), encoded by ERR2230114.contigs.RAST.CDS.2458 and (ERR2230114.contigs.RAST.CDS.2457 or ERR2230114.contigs.RAST.CDS.205).
- Orotate + 5-Phospho-alpha-D-ribose 1-diphosphate => Orotidine 5-phosphate + Diphosphate in the cytoplasm. Orotidine-5-phosphate pyrophosphate phosphoribosyltransferase (EC 2.4.2.10), encoded by ERR2230114.contigs.RAST.CDS.2459.
- H+ + Orotidine 5-phosphate => CO2 + UMP in the cytoplasm. Orotidine-5-Phosphate Decarboxylase (EC 4.1.1.23), encoded by ERR2230114.contigs.RAST.CDS.2456.
- (S)-dihydroorotate + Menaquinone 8 => Menaquinol 8 + Orotate in the cytoplasm. dihydroorotic acid (menaquinone-8) (EC 1.3.5.2), encoded by ERR2230114.contigs.RAST.CDS.2458 and (ERR2230114.contigs.RAST.CDS.2457 or ERR2230114.contigs.RAST.CDS.205).
- ATP + Uridine => ADP + H+ + UMP in the cytoplasm. Uridine Kinase (ATP:Uridine) (EC 2.7.1.213, 2.7.1.48), encoded by ERR2230114.contigs.RAST.CDS.1526.
- GTP + Uridine => GDP + H+ + UMP in the cytoplasm. uridine kinase (GTP:Uridine) (EC 2.7.1.48), encoded by ERR2230114.contigs.RAST.CDS.1526.
- ITP(3-) + Uridine => H+ + IDP(3-) + UMP in the cytoplasm. uridine kinase (ITP:Uridine) (EC 2.7.1.48), encoded by ERR2230114.contigs.RAST.CDS.1526.
- alpha-D-Ribose 5-phosphate + uracil <=> H2O + Pseudouridine 5-phosphate in the cytoplasm. yUMP synthetase (EC 4.2.1.70), encoded by (ERR2230114.contigs.RAST.CDS.61 and ERR2230114.contigs.RAST.CDS.445) or unknown genes and ERR2230114.contigs.RAST.CDS.1633 and ERR2230114.contigs.RAST.CDS.1635 and ERR2230114.contigs.RAST.CDS.1665 and unknown gene).